# O-Antigen nucleotide sugar biosynthesis - Komagataeibacter nataicola
KEGG pathway kna00541
Organism: Komagataeibacter nataicola (Prokaryotes > Bacteria > Alphaproteobacteria > Komagataeibacter)
Genes are placed on KEGG's reference pathway by orthology. The organism may not use every step.
Class: Metabolism > Glycan biosynthesis and metabolism

dTDP-L-Rha biosynthesis, Glc-1P => dTDP-L-Rha (module M00793, complete in this genome):
1) D-Glucose 1-phosphate => dTDP-glucose. dTTP + D-Glucose 1-phosphate <=> Diphosphate + dTDP-glucose (R02328, EC 2.7.7.24). Catalysed by glucose-1-phosphate thymidylyltransferase: B0W47_14490.
2) dTDP-glucose => dTDP-4-oxo-6-deoxy-D-glucose. dTDP-glucose <=> dTDP-4-oxo-6-deoxy-D-glucose + H2O (R06513, EC 4.2.1.46). Catalysed by dTDP-glucose 4,6-dehydratase: B0W47_14485.
3) dTDP-4-oxo-6-deoxy-D-glucose <=> dTDP-4-dehydro-beta-L-rhamnose (R06514, EC 5.1.3.13). Catalysed by dTDP-4-dehydrorhamnose 3,5-epimerase: B0W47_09190, B0W47_14395.
4) dTDP-4-dehydro-beta-L-rhamnose => dTDP-L-rhamnose. dTDP-L-rhamnose + NADP+ <=> dTDP-4-dehydro-beta-L-rhamnose + NADPH + H+ (R02777, EC 1.1.1.133). Catalysed by dTDP-4-dehydrorhamnose reductase: B0W47_14390.

Further reactions:
  UDP-glucose => UDP-glucuronate. UDP-glucose + H2O + 2 NAD+ <=> UDP-glucuronate + 2 NADH + 2 H+ (R00286, EC 1.1.1.22). Catalysed by UDPglucose 6-dehydrogenase: B0W47_14435.
  UDP-2-acetamido-2-deoxy-alpha-D-ribo-hex-3-uluronate => UDP-2-acetamido-3-amino-2,3-dideoxy-alpha-D-glucuronate. UDP-2-acetamido-2-deoxy-alpha-D-ribo-hex-3-uluronate + L-Glutamate <=> UDP-2-acetamido-3-amino-2,3-dideoxy-alpha-D-glucuronate + 2-Oxoglutarate (R10141, EC 2.6.1.98). Catalysed by UDP-2-acetamido-2-deoxy-ribo-hexuluronate aminotransferase: B0W47_13485.
  D-Mannose 1-phosphate <=> GDP-mannose. GTP + D-Mannose 1-phosphate <=> Diphosphate + GDP-mannose (R00885, EC 2.7.7.13). Catalysed by mannose-1-phosphate guanylyltransferase / mannose-6-phosphate isomerase: B0W47_11890, B0W47_14440.
  D-Glucose 1-phosphate <=> UDP-glucose. UTP + D-Glucose 1-phosphate <=> Diphosphate + UDP-glucose (R00289, EC 2.7.7.9). Catalysed by UTP--glucose-1-phosphate uridylyltransferase: B0W47_02365.
  N-Acetyl-alpha-D-glucosamine 1-phosphate => UDP-N-acetyl-alpha-D-glucosamine. UTP + N-Acetyl-alpha-D-glucosamine 1-phosphate <=> Diphosphate + UDP-N-acetyl-alpha-D-glucosamine (R00416, EC 2.7.7.23). Catalysed by bifunctional UDP-N-acetylglucosamine pyrophosphorylase / glucosamine-1-phosphate N-acetyltransferase: B0W47_14685.

Other genes on the map:
  B0W47_08390: UDP-glucose 4-epimerase GalE [K01784; EC 5.1.3.2]
  B0W47_08645: UDP-glucose 4-epimerase GalE [K01784; EC 5.1.3.2]
  B0W47_06320: UDP-glucuronate 5-epimerase [K08679; EC 5.1.3.6]
  B0W47_02370: phosphomannomutase [K01840; EC 5.4.2.8]
  B0W47_03455: phosphomannomutase [K01840; EC 5.4.2.8]

Modules complete in this genome:
  dTDP-L-Rha biosynthesis, Glc-1P => dTDP-L-Rha (M00793)
